Gluconeogenesis in Acipenser baerii

Class: Carbohydrate biosynthesis. Proteins placed by automatic annotation (unreviewed entries).

Member: phosphoenolpyruvate carboxykinase (GTP) (EC 4.1.1.32). Genes: A0A0C4FWC1
  oxaloacetate + GTP = phosphoenolpyruvate + GDP + CO2 [RHEA:10388]
  L-seryl-[protein] + GTP = O-phospho-L-seryl-[protein] + GDP + H(+) [RHEA:64020]
Member: fructose-bisphosphatase (EC 3.1.3.11). Genes: A0A0C4FSS2
  beta-D-fructose 1,6-bisphosphate + H2O = beta-D-fructose 6-phosphate + phosphate [RHEA:11064]
Member: glucose-6-phosphatase (EC 3.1.3.9). Genes: A0A0C4FSS6
  D-glucose 6-phosphate + H2O = D-glucose + phosphate [RHEA:16689]
Member: triose-phosphate isomerase (EC 5.3.1.1); methylglyoxal synthase (EC 4.2.3.3). Genes: TPI (Q76BD3)
  D-glyceraldehyde 3-phosphate = dihydroxyacetone phosphate [RHEA:18585]
  dihydroxyacetone phosphate = methylglyoxal + phosphate [RHEA:17937]
Other members. Genes: A0A0C4FY41
